Organism: Aegilops tauschii
Source: MapMan bin assignment (PLAZA 5.0)

Genes assigned to this bin (1):
- AET4Gv20632300

MapMan bin: Chromatin organisation > post-translational histone modification > histone lysine methylation > COMPASS histone trimethylation complex > component RBL
Identifier: 12.3.3.1.2
Parent bin: Chromatin organisation > post-translational histone modification > histone lysine methylation > COMPASS histone trimethylation complex
